Organism: Carnobacterium maltaromaticum LMA28. Proteins placed by automatic annotation (unreviewed entries).

Sub-pathway: L-cysteine from L-serine
Step 1 of 2: serine O-acetyltransferase (EC 2.3.1.30). Genes: cysE (BN424_3485, K8EW48)
  L-serine + acetyl-CoA = O-acetyl-L-serine + CoA [RHEA:24560]
Step 2 of 2: cysteine synthase (EC 2.5.1.47). Genes: cysK (BN424_474, K8E237)
  O-acetyl-L-serine + hydrogen sulfide = L-cysteine + acetate [RHEA:14829]

Pathway: L-cysteine biosynthesis (amino-acid biosynthesis) in Carnobacterium maltaromaticum LMA28.
